# FLNA
Organism: Homo sapiens
Modification: phosphorylation
Evidence: text mining, prediction, high-throughput screens or automatic expansion of pathway diagrams; not curated as such by hand; the effect may be indirect
Protein name: Filamin-A

Proteins and sites reported downstream:
1. CDH5: Tyr731 [REACH; PMID 21660952]
2. EPHA2: Tyr588 [REACH; PMID 35124461]; Ser897 [REACH, Sparser; PMID 35124461]
3. PTK2: Tyr397 [REACH; PMID 32801764]
4. SRC: Tyr419 [REACH; PMID 21660952]